guanosine ribonucleotides de novo biosynthesis

Organism: Prunus persica
Source: PpersicaCyc enzyme list, placed on PMN pathways by enzyme name (computationally predicted pathway/genome database)

Identifier: PWY-7221
Pathway class: Purine Riboucleotide De Novo Biosynthesis
Part of: superpathway of purine nucleotides de novo biosynthesis I; superpathway of guanosine nucleotides de novo biosynthesis I
Linked pathways: IMP -> Inosine-5'-phosphate Biosynthesis; GDP -> guanosine deoxyribonucleotides de novo biosynthesis I; GTP -> guanosine deoxyribonucleotides de novo biosynthesis II
Evidence in the reference record: experimental

Summary (from the reference record of this pathway):
The first purine nucleotide that is synthesized de novo is IMP. IMP is converted to XMP by the enzyme inosine 5'-monophosphate dehydrogenase, and the latter is converted to the first guanosine nucleotide, GMP, by the action of GMP synthetase, an enzyme that can use either glutamine or ammonia as substrate. GMP is phosphorylated to GDP and subsequently to GTP by the enzymes guanylate kinase and nucleoside diphosphate kinase, respectively. In bacterial systems genetic studies indicate that the majority of de novo purine biosynthetic genes are unlinked but may act as a single unit of regulation controlled by the `purR' repressor protein [PMID 2404765].

Reaction steps:
1. IMP + H2O + NAD+ <=> XMP + NADH + H+ (EC 1.1.1.205; IMP-DEHYDROG-RXN)
   enzyme: inosine 5'-monophosphate dehydrogenase, encoded by Prupe.4G129200
2. XMP + H2O + L-glutamine + ATP => 2 H+ + L-glutamate + GMP + diphosphate + AMP (EC 6.3.5.2; GMP-SYN-GLUT-RXN)
   enzyme: xanthosine-5'-phosphate:L-glutamine amido-ligase (AMP-forming), encoded by Prupe.5G100800
3. ATP + GMP <=> ADP + GDP (EC 2.7.4.8; GUANYL-KIN-RXN)
   enzyme: guanylate kinase, encoded by Prupe.7G065100, Prupe.1G149000
4. ATP + GDP => ADP + GTP (EC 2.7.4.6; GDPKIN-RXN)
   no enzyme is linked to this step in the database

Genes (4): Prupe.4G129200, Prupe.5G100800, Prupe.7G065100, Prupe.1G149000
